Target: CMPK2
Organism: Homo sapiens
Evidence: text mining, prediction, high-throughput screens or automatic expansion of pathway diagrams; not curated as such by hand
Identifier: Q5EBM0
Protein name: UMP-CMP kinase 2, mitochondrial

Text-mined or predicted regulation:
- Transcription factors without a cited paper, each regulates transcription of CMPK2: CEBPA, CTCF, E2F1, E2F4, EGR1, ETS1, FOS, FOXA1, MITF, PRDM14, SOX2, TAL1, TFAP2C, TP53 [PAZAR, DoRothEA confidence D]; GATA2 [HOCOMOCO, PAZAR, DoRothEA confidence C]; SOX9 [ReMap, DoRothEA confidence D]; STAT1 [ENCODE-proximal]; STAT2 [ENCODE-proximal, HOCOMOCO, ReMap, DoRothEA confidence C]

Intercellular roles and location: intracellular